One subsystem of EMBL GEMs Ignavibacterium album JCM 16511, a genome-scale metabolic model of Ignavibacterium album JCM 16511: 5 reactions and 2 genes.
The model file names no subsystems; reactions are grouped by the subsystem or pathway that their identifiers have in BiGG, VMH, KEGG or MetaCyc, so a group may be only a fragment of its pathway.

1. 4 hydroxyphenylacetate 3 monooxygenase nadh, EC 1.14.14.9
   H+ + NADH + O2 + 4-Hydroxyphenylacetate -> H2O + NAD+ + 3-4-Dihydroxyphenylacetate  (cytosol)

2. 3 4 dihydroxyphenylacetate 2 3 dioxygenase, EC 1.13.11.15
   O2 + 3-4-Dihydroxyphenylacetate -> H+ + 2-Hydroxy-5-carboxymethylmuconate-Semialdehyde  (cytosol)
   Genes: WP_014558900.1

3. 5 carboxy 2 oxohept 3 enedioate decarboxylation
   H+ + 5-Carboxy-2-oxohept-3-enedioate -> CO2 + 2-Hydroxyhepta-2-4-dienedioate  (cytosol)
   Genes: WP_014559185.1

4. 2hh24dd hydratase
   H2O + 2-Hydroxyhepta-2-4-dienedioate -> 4-Hydroxy-2-ketopimelate  (cytosol)

5. 4h2kpi Lyase, EC 4.1.2.52
   4-Hydroxy-2-ketopimelate -> Pyruvate + Succinic semialdehyde  (cytosol)

Subsystem: 4 hydroxyphenylacetate catabolism